Organism: Ovis aries

Ligands in cell-cell communication lists:
TNFSF10: listed by ConnectomeDB2025; inferred from the human pair; PMID 10549288, 9311998, 9325248, 9314565, 9430226

Receptor: ENSOARG00020030910